Organism: Quercus suber
Source: CorkoakCyc enzyme list, placed on PMN pathways by enzyme name (computationally predicted pathway/genome database)

Reaction steps:
1. IMP + H2O + NAD+ <=> XMP + NADH + H+ (EC 1.1.1.205)
   enzyme: inosine 5'-monophosphate dehydrogenase, encoded by LOC112002412, LOC112005190, LOC111999830, LOC112038462
2. XMP + H2O + L-glutamine + ATP => 2 H+ + L-glutamate + GMP + diphosphate + AMP (EC 6.3.5.2)
   enzyme: xanthosine-5'-phosphate:L-glutamine amido-ligase (AMP-forming), encoded by LOC111995546, LOC112011530, LOC112034202, LOC112035249
3. ATP + GMP <=> ADP + GDP (EC 2.7.4.8)
   enzyme: guanylate kinase, encoded by LOC112019780, LOC111985360, LOC112013006
4. ATP + GDP => ADP + GTP (EC 2.7.4.6)
   no enzyme is linked to this step in the database
5. GDP + a reduced thioredoxin => dGDP + an oxidized thioredoxin + H2O (EC 1.17.4.1)
   enzyme: ribonucleoside-diphosphate reductase, encoded by LOC112019558, LOC112005137, LOC112021225, LOC112006271, LOC112007934, LOC112027508, LOC112009556, LOC111985247
6. ATP + dGDP => ADP + dGTP (EC 2.7.4.6)
   no enzyme is linked to this step in the database

Genes (19): LOC112002412, LOC112005190, LOC111999830, LOC112038462, LOC111995546, LOC112011530, LOC112034202, LOC112035249, LOC112019780, LOC111985360, LOC112013006, LOC112019558, LOC112005137, LOC112021225, LOC112006271, LOC112007934, LOC112027508, LOC112009556, LOC111985247

This is the pathway superpathway of guanosine nucleotides de novo biosynthesis I

Identifier: PWY-7228
Pathway class: Purine Nucleotide De Novo Biosynthesis
Sub-pathways: guanosine deoxyribonucleotides de novo biosynthesis I; guanosine ribonucleotides de novo biosynthesis
Linked pathways: IMP -> Inosine-5'-phosphate Biosynthesis
Evidence in the reference record: computational
